DNA damage response > nucleotide excision repair (NER) > global genome nucleotide excision repair (GG-NER)
Oryza sativa ssp. japonica, MapMan bin assignment (PLAZA 5.0)

Identifier: 14.6.1
Parent bin: DNA damage response > nucleotide excision repair (NER)
Child terms with annotated genes: DNA damage response > nucleotide excision repair (NER) > global genome nucleotide excision repair (GG-NER) > multifunctional centrin (CEN1/2) (2); DNA damage response > nucleotide excision repair (NER) > global genome nucleotide excision repair (GG-NER) > DNA repair protein (XPC) (1); DNA damage response > nucleotide excision repair (NER) > global genome nucleotide excision repair (GG-NER) > UV-damaged DNA-binding protein (UV-DDB) heterodimer (2)

DNA damage response > nucleotide excision repair (NER) > global genome nucleotide excision repair (GG-NER) > multifunctional centrin (CEN1/2) (2):
LOC4343922, LOC4348517

DNA damage response > nucleotide excision repair (NER) > global genome nucleotide excision repair (GG-NER) > DNA repair protein (XPC) (1):
LOC4345619

DNA damage response > nucleotide excision repair (NER) > global genome nucleotide excision repair (GG-NER) > UV-damaged DNA-binding protein (UV-DDB) heterodimer (2):
DBB1 LOC4325482
